7,8-dihydroneopterin triphosphate biosynthesis in Thiospirillum jenense

Class: Cofactor biosynthesis. Proteins placed by automatic annotation (unreviewed entries).

Sub-pathway: 7,8-dihydroneopterin triphosphate from GTP
Step 1 of 1: GTP cyclohydrolase I (EC 3.5.4.16). Genes: folE2 (HUK38_09265, A0A839HCN8)
  GTP + H2O = 7,8-dihydroneopterin 3'-triphosphate + formate + H(+) [RHEA:17473]
